L-serine biosynthesis I

Organism: Zea mays CML247
Source: MaizeGDB_E2P2_CML247 E2P2 pathway table (computationally predicted pathway/genome database)

Identifier: SERSYN-PWY
Pathway class: L-serine Biosynthesis
Linked pathways: 3-phospho-D-glycerate -> glycolysis I (from glucose 6-phosphate); L-serine -> L-tryptophan biosynthesis -> glycine biosynthesis I -> L-cysteine biosynthesis I; 3-phospho-D-glycerate -> Glycolysis
Evidence in the reference record: experimental

Summary (from the reference record of this pathway):
Serine biosynthesis in plants proceeds by two pathways, the so called phosphorylated pathway and the glycolate pathway. In the phosphorylated pathway (depicted here), serine is derived from 3-phosphoglycerate, an intermediate of glycolysis. This pathway also operates in bacteria, yeast, and animals. In the glycolate pathway, which is part of photorespiration (photorespiration), serine is derived from glycolate via glycine. The glycolate pathway dominates in the photosynthetic tissues. Most of the serine produced in this pathway continues with the photorespiration pathway and is returned to Calvin cycle via hydroxypyruvate and glycerate. The phosphorylated pathway is thought to contribute to serine biosynthesis in the dark and in non-photosynthetic tissues. Genes of the phosphorylated pathway are upregulated by high salinity, flood and cold. It indicates that the phosphorylated pathway is also important in supplying serine under environmental stresses.

Reaction steps:
1. 3-phospho-D-glycerate + NAD+ <=> H+ + 3-phosphooxypyruvate + NADH (EC 1.1.1.95; PGLYCDEHYDROG-RXN)
   enzyme: phosphoglycerate dehydrogenase, encoded by Zm00023ab042370, Zm00023ab070460, Zm00023ab100220, Zm00023ab400240, Zm00023ab445260
2. L-glutamate + 3-phosphooxypyruvate <=> O-phospho-L-serine + 2-oxoglutarate (EC 2.6.1.52; PSERTRANSAM-RXN)
   enzyme: phosphoserine transaminase, encoded by Zm00023ab005220
3. O-phospho-L-serine + H2O => L-serine + phosphate (EC 3.1.3.3; RXN0-5114; location: periplasm (sensu Gram-negative Bacteria), cytosol)
   enzyme: phosphoserine phosphatase, encoded by Zm00023ab038660, Zm00023ab039590, Zm00023ab170620, Zm00023ab201920, Zm00023ab365490, Zm00023ab390250, Zm00023ab429950

Genes (13): Zm00023ab042370, Zm00023ab070460, Zm00023ab100220, Zm00023ab400240, Zm00023ab445260, Zm00023ab005220, Zm00023ab038660, Zm00023ab039590, Zm00023ab170620, Zm00023ab201920, Zm00023ab365490, Zm00023ab390250, Zm00023ab429950
